MapMan bin: Vesicle trafficking > exocytic trafficking > Exocyst complex > component SEC8
Species: Tarenaya hassleriana
Database: MapMan bin assignment (PLAZA 5.0)
Identifier: 22.5.1.5
Parent bin: Vesicle trafficking > exocytic trafficking > Exocyst complex

Genes assigned to this bin (1):
- THA.LOC104826898
